Organism: Solirubrobacter pauli. Proteins placed by automatic annotation (unreviewed entries).

Member: aldose 1-epimerase (EC 5.1.3.3). Genes: C8N24_6600 (A0A660KY82)
  alpha-D-glucose = beta-D-glucose [RHEA:10264]

Pathway: hexose metabolism (carbohydrate metabolism) in Solirubrobacter pauli.
